# il17rd
Organism: Danio rerio
Protein name: Interleukin-17 receptor D

Ligands in cell-cell communication lists:
1. il17a/f3: listed by ConnectomeDB2025; inferred from the human pair; PMID 31175175
2. tnfrsf1b: listed by ConnectomeDB2025; inferred from the human pair; PMID 25378394